MapMan bin: Protein degradation > peptidase families > cysteine-type peptidase activities
Species: Arabidopsis thaliana
Database: MapMan bin assignment (Mercator4 X4, Ensembl Plants 39)
Identifier: 19.5.1
Parent bin: Protein degradation > peptidase families
Child terms with annotated genes: Protein degradation > peptidase families > cysteine-type peptidase activities > papain-type protease (10); Protein degradation > peptidase families > cysteine-type peptidase activities > Phytocalpain calcium-activated protease (1); Protein degradation > peptidase families > cysteine-type peptidase activities > Legumain asparaginyl endopeptidase (2); Protein degradation > peptidase families > cysteine-type peptidase activities > pyroglutamyl-peptidase-type protease (2); Protein degradation > peptidase families > cysteine-type peptidase activities > gamma-glutamyl peptidase (5); Protein degradation > peptidase families > cysteine-type peptidase activities > ubiquitin-specific protease (25); Protein degradation > peptidase families > cysteine-type peptidase activities > SUMO-specific protease families (7); Protein degradation > peptidase families > cysteine-type peptidase activities > UFM1-specific protease (1); Protein degradation > peptidase families > cysteine-type peptidase activities > AESP caspase-related protease separase (1); Protein degradation > peptidase families > cysteine-type peptidase activities > PPPDE-type peptidase (10); Protein degradation > peptidase families > cysteine-type peptidase activities > Otubain ubiquitin peptidase (3)

Protein degradation > peptidase families > cysteine-type peptidase activities > papain-type protease (10):
- AT4G16190 (Papain family cysteine protease)
- CEP2 (Cysteine proteinases superfamily protein)
- AT1G02300 (Cysteine proteinases superfamily protein)
- AT3G54940 (Papain family cysteine protease)
- SAG12 (senescence-associated gene 12)
- AT4G01610 (Cysteine proteinases superfamily protein)
- AT2G21430 (Papain family cysteine protease)
- ALP (aleurain-like protease)
- CEP3 (Cysteine proteinases superfamily protein)
- AT3G45310 (Cysteine proteinases superfamily protein)

Protein degradation > peptidase families > cysteine-type peptidase activities > Phytocalpain calcium-activated protease (1):
DEK1

Protein degradation > peptidase families > cysteine-type peptidase activities > Legumain asparaginyl endopeptidase (2):
- ALPHA-VPE (alpha-vacuolar processing enzyme)
- DELTA-VPE (delta vacuolar processing enzyme)

Protein degradation > peptidase families > cysteine-type peptidase activities > pyroglutamyl-peptidase-type protease (2):
- AT1G23440 (Peptidase C15, pyroglutamyl peptidase I-like protein)
- AT1G56700 (Peptidase C15, pyroglutamyl peptidase I-like protein)

Protein degradation > peptidase families > cysteine-type peptidase activities > gamma-glutamyl peptidase (5):
- AT2G23960 (Class I glutamine amidotransferase-like superfamily protein)
- AT2G23970 (Class I glutamine amidotransferase-like superfamily protein)
- AT4G30540 (Class I glutamine amidotransferase-like superfamily protein)
- GGP1 (Class I glutamine amidotransferase-like superfamily protein)
- GGP3 (Class I glutamine amidotransferase-like superfamily protein)

Protein degradation > peptidase families > cysteine-type peptidase activities > ubiquitin-specific protease (25):
- UBP26 (ubiquitin-specific protease 26)
- UBP24 (ubiquitin-specific protease 24)
- UBP5 (ubiquitin-specific protease 5)
- UBP25 (ubiquitin-specific protease 25)
- UBP21 (ubiquitin-specific protease 21)
- UBP6 (ubiquitin-specific protease 6)
- UBP23 (ubiquitin-specific protease 23)
- UBP7 (ubiquitin carboxyl-terminal hydrolase)
- UBP17 (ubiquitin-specific protease 17)
- UBP19 (ubiquitin-specific protease 19)
- UBP22 (ubiquitin-specific protease 22)
- UBP10 (ubiquitin-specific protease 10)
- UBP12 (ubiquitin-specific protease 12)
- UBP1 (ubiquitin-specific protease 1)
- UBP2 (ubiquitin-specific protease 2)
- UBP16 (ubiquitin-specific protease 16)
- UBP11 (ubiquitin-specific protease 11)
- UBP9 (ubiquitin-specific protease 9)
- UBP20 (ubiquitin-specific protease 20)
- UBP8 (ubiquitin-specific protease 8)
- UBP15 (ubiquitin-specific protease 15)
- UBP13 (ubiquitin-specific protease 13)
- UBP18 (ubiquitin-specific protease 18)
- UBP27 (ubiquitin-specific protease 27)
- UBP4 (ubiquitin-specific protease 4)

Protein degradation > peptidase families > cysteine-type peptidase activities > SUMO-specific protease families (7):
- AT1G09730 (Cysteine proteinases superfamily protein)
- AT4G33620 (Cysteine proteinases superfamily protein)
- OTS2 (Cysteine proteinases superfamily protein)
- ULP1D (UB-like protease 1D)
- ULP1B (UB-like protease 1B)
- ESD4 (Cysteine proteinases superfamily protein)
- ULP1A (UB-like protease 1A)

Protein degradation > peptidase families > cysteine-type peptidase activities > UFM1-specific protease (1):
AT3G48380

Protein degradation > peptidase families > cysteine-type peptidase activities > AESP caspase-related protease separase (1):
- ESP

Protein degradation > peptidase families > cysteine-type peptidase activities > PPPDE-type peptidase (10):
AT4G17486, AT5G47310, AT5G25170, AT4G31980, AT4G25680, AT3G07090, AT2G25190, AT4G25660, AT1G80690, AT1G47740

Protein degradation > peptidase families > cysteine-type peptidase activities > Otubain ubiquitin peptidase (3):
- AT1G28120 (ubiquitin thioesterase otubain-like protein)
- AT3G22260 (Cysteine proteinases superfamily protein)
- AT3G02070 (Cysteine proteinases superfamily protein)
